Lipid metabolism > lipid degradation > fatty acid degradation > core beta-oxidation
Durio zibethinus, MapMan bin assignment (PLAZA 5.0)

Identifier: 5.7.3.2
Parent bin: Lipid metabolism > lipid degradation > fatty acid degradation
Child terms with annotated genes: Lipid metabolism > lipid degradation > fatty acid degradation > core beta-oxidation > acyl CoA oxidase (ACX) (6); Lipid metabolism > lipid degradation > fatty acid degradation > core beta-oxidation > multifunctional enzyme (MFP) (6); Lipid metabolism > lipid degradation > fatty acid degradation > core beta-oxidation > 3-ketoacyl-CoA thiolase (KAT) (5)

Lipid metabolism > lipid degradation > fatty acid degradation > core beta-oxidation > acyl CoA oxidase (ACX) (6):
- Duzib052G0179
- Duzib093G0744
- Duzib106G0050
- Duzib187G0805
- Duzib248G0800
- Duzib264G0741

Lipid metabolism > lipid degradation > fatty acid degradation > core beta-oxidation > multifunctional enzyme (MFP) (6):
- Duzib052G0125
- Duzib168G0744
- Duzib168G0748
- Duzib187G0435
- Duzib211G0250
- Duzib212G0370

Lipid metabolism > lipid degradation > fatty acid degradation > core beta-oxidation > 3-ketoacyl-CoA thiolase (KAT) (5):
Duzib151G0020, Duzib138G1175, Duzib211G0275, Duzib268G0506, Duzib212G0965
